# Polyketide sugar unit biosynthesis - Chitinophaga sp. MD30
KEGG pathway chim00523
Organism: Chitinophaga sp. MD30 (Prokaryotes > Bacteria > Bacteroidota > Chitinophaga)
Projected from a reference pathway through KEGG orthologs, so not all of it need apply to this organism.
Class: Metabolism > Metabolism of terpenoids and polyketides

dTDP-L-Rha biosynthesis, Glc-1P => dTDP-L-Rha (module M00793, complete in this genome):
(1) D-Glucose 1-phosphate => dTDP-glucose. dTTP + D-Glucose 1-phosphate <=> Diphosphate + dTDP-glucose (R02328, EC 2.7.7.24). Catalysed by glucose-1-phosphate thymidylyltransferase: CK934_01765, rfbA (CK934_02065).
(2) dTDP-glucose => dTDP-4-oxo-6-deoxy-D-glucose. dTDP-glucose <=> dTDP-4-oxo-6-deoxy-D-glucose + H2O (R06513, EC 4.2.1.46). Catalysed by dTDP-glucose 4,6-dehydratase: rfbB (CK934_09315), CK934_09325.
(3) dTDP-4-oxo-6-deoxy-D-glucose <=> dTDP-4-dehydro-beta-L-rhamnose (R06514, EC 5.1.3.13). Catalysed by dTDP-4-dehydrorhamnose 3,5-epimerase: rfbC (CK934_09310).
(4) dTDP-4-dehydro-beta-L-rhamnose => dTDP-L-rhamnose. dTDP-L-rhamnose + NADP+ <=> dTDP-4-dehydro-beta-L-rhamnose + NADPH + H+ (R02777, EC 1.1.1.133). Catalysed by dTDP-4-dehydrorhamnose reductase: rfbD (CK934_09300), rfbD (CK934_09305).

Further reactions:
* dTDP-6-deoxy-beta-L-talose <=> dTDP-L-rhamnose (R10279, EC 5.1.3.25). Catalysed by dTDP-L-rhamnose 4-epimerase: CK934_17880.

Modules complete in this genome:
* dTDP-L-Rha biosynthesis, Glc-1P => dTDP-L-Rha (M00793)
